RNA polymerase - Marinomonas foliarum
KEGG pathway mfoi03020
Organism: Marinomonas foliarum (Prokaryotes > Bacteria > other Gammaproteobacteria > Marinomonas)
The steps and any description are KEGG's general ones. This genome's genes are matched to them by orthology.
Class: Genetic Information Processing > Transcription

Genes
- rpoB (JSY38_08330): DNA-directed RNA polymerase subunit beta [K03043; EC 2.7.7.6]
- rpoC (JSY38_08325): DNA-directed RNA polymerase subunit beta' [K03046; EC 2.7.7.6]
- rpoA (JSY38_08170): DNA-directed RNA polymerase subunit alpha [K03040; EC 2.7.7.6]
- rpoZ (JSY38_08815): DNA-directed RNA polymerase subunit omega [K03060; EC 2.7.7.6]
